A KEGG organism pathway
Organism: Symbiopectobacterium purcellii (Prokaryotes > Bacteria > Enterobacteria > Symbiopectobacterium)
The steps and any description are KEGG's general ones. This genome's genes are matched to them by orthology.

## Reaction sequence 1
1) L-Glutamate => L-Glutamyl-tRNA(Glu). tRNA(Glu) + L-Glutamate + ATP <=> L-Glutamyl-tRNA(Glu) + Diphosphate + AMP (R05578, EC 6.1.1.17). Catalysed by glutamyl-tRNA synthetase: gltX (K6K13_15590).
2) L-Glutamyl-tRNA(Glu) => (S)-4-Amino-5-oxopentanoate. L-Glutamyl-tRNA(Glu) + NADPH + H+ <=> (S)-4-Amino-5-oxopentanoate + tRNA(Glu) + NADP+ (R04109, EC 1.2.1.70). Catalysed by glutamyl-tRNA reductase: hemA (K6K13_09830).
3) (S)-4-Amino-5-oxopentanoate => 5-Aminolevulinate. 5-Aminolevulinate <=> (S)-4-Amino-5-oxopentanoate (R02272, EC 5.4.3.8). Catalysed by glutamate-1-semialdehyde 2,1-aminomutase: hemL (K6K13_15685).
4) 5-Aminolevulinate => Porphobilinogen. 2 5-Aminolevulinate <=> Porphobilinogen + 2 H2O (R00036, EC 4.2.1.24). Catalysed by porphobilinogen synthase: hemB (K6K13_04760).
5) Porphobilinogen => Hydroxymethylbilane. 4 Porphobilinogen + H2O <=> Hydroxymethylbilane + 4 Ammonia (R00084, EC 2.5.1.61). Catalysed by hydroxymethylbilane synthase: hemC (K6K13_22110).
6) Hydroxymethylbilane => Uroporphyrinogen III. Hydroxymethylbilane <=> Uroporphyrinogen III + H2O (R03165, EC 4.2.1.75). Catalysed by uroporphyrinogen-III synthase: hemD (K6K13_22115).
7) Uroporphyrinogen III => Coproporphyrinogen III. Uroporphyrinogen III <=> Coproporphyrinogen III + 4 CO2 (R03197, EC 4.1.1.37). Catalysed by uroporphyrinogen decarboxylase: hemE (K6K13_22450).
8) Coproporphyrinogen III => Protoporphyrinogen IX. Coproporphyrinogen III + Oxygen <=> Protoporphyrinogen IX + 2 CO2 + 2 H2O (R03220, EC 1.3.3.3). Catalysed by coproporphyrinogen III oxidase: hemF (K6K13_04260). Alternatively: Coproporphyrinogen III + 2 S-Adenosyl-L-methionine <=> Protoporphyrinogen IX + 2 CO2 + 2 L-Methionine + 2 5'-Deoxyadenosine (R06895, EC 1.3.98.3). Catalysed by oxygen-independent coproporphyrinogen III oxidase: hemN (K6K13_21050).
9) Protoporphyrinogen IX => Protoporphyrin. Protoporphyrinogen IX + 3 Quinone <=> Protoporphyrin + 3 Hydroquinone (R09489, EC 1.3.5.3). Catalysed by menaquinone-dependent protoporphyrinogen oxidase: hemG (K6K13_04815).
10) Protoporphyrin => Heme. Protoporphyrin + Fe2+ <=> Heme + 2 H+ (R00310, EC 4.98.1.1). Catalysed by protoporphyrin/coproporphyrin ferrochelatase: hemH (K6K13_05735).

## Reaction sequence 2
1) L-Glutamyl-tRNA(Glu) => (S)-4-Amino-5-oxopentanoate. Reaction R04109 (hemA), as in step 2 of reaction sequence 1.
2) (S)-4-Amino-5-oxopentanoate => 5-Aminolevulinate. Reaction R02272 (hemL), as in step 3 of reaction sequence 1.
3) 5-Aminolevulinate => Porphobilinogen. Reaction R00036 (hemB), as in step 4 of reaction sequence 1.
4) Porphobilinogen => Hydroxymethylbilane. Reaction R00084 (hemC), as in step 5 of reaction sequence 1.
5) Hydroxymethylbilane => Uroporphyrinogen III. Reaction R03165 (hemD), as in step 6 of reaction sequence 1.
6) Uroporphyrinogen III => Precorrin 2. 2 S-Adenosyl-L-methionine + Uroporphyrinogen III <=> 2 S-Adenosyl-L-homocysteine + Precorrin 2 (R03194, EC 2.1.1.107). Catalysed by uroporphyrin-III C-methyltransferase / precorrin-2 dehydrogenase / sirohydrochlorin ferrochelatase: cysG (K6K13_16880); uroporphyrin-III C-methyltransferase: hemX (K6K13_22120).
7) Precorrin 2 => Sirohydrochlorin. Precorrin 2 + NAD+ <=> Sirohydrochlorin + NADH + H+ (R03947, EC 1.3.1.76). Catalysed by uroporphyrin-III C-methyltransferase / precorrin-2 dehydrogenase / sirohydrochlorin ferrochelatase: cysG.
8) Sirohydrochlorin => Siroheme. Siroheme + 2 H+ <=> Fe2+ + Sirohydrochlorin (R02864, EC 4.99.1.4). Catalysed by uroporphyrin-III C-methyltransferase / precorrin-2 dehydrogenase / sirohydrochlorin ferrochelatase: cysG.

## Further reactions
* Cob(II)yrinate a,c diamide => Adenosyl cobyrinate a,c diamide. 2 ATP + 2 Cob(II)yrinate a,c diamide + [Reduced NADPH---hemoprotein reductase] <=> 2 Triphosphate + 2 Adenosyl cobyrinate a,c diamide + [Oxidized NADPH---hemoprotein reductase] (R12184, EC 2.5.1.17). Catalysed by cob(I)alamin adenosyltransferase: cobO (K6K13_10195).
* Coproporphyrin III => Fe-coproporphyrin III. Fe-coproporphyrin III + 2 H+ <=> Coproporphyrin III + Fe2+ (R11329, EC 4.99.1.9). Catalysed by protoporphyrin/coproporphyrin ferrochelatase: hemH.
* Cob(I)yrinate a,c diamide => Adenosyl cobyrinate a,c diamide. Cob(I)yrinate a,c diamide + ATP <=> Adenosyl cobyrinate a,c diamide + Triphosphate (R05220, EC 2.5.1.17). Catalysed by cob(I)alamin adenosyltransferase: cobO.
* Uroporphyrinogen I => Coproporphyrinogen I. Uroporphyrinogen I <=> Coproporphyrinogen I + 4 CO2 (R04972, EC 4.1.1.37). Catalysed by uroporphyrinogen decarboxylase: hemE.
* Heme => Heme O. Heme + H2O + trans,trans-Farnesyl diphosphate <=> Heme O + Diphosphate (R07411, EC 2.5.1.141). Catalysed by heme o synthase: cyoE (K6K13_18380).
* Cob(I)alamin => Cobamide coenzyme. ATP + Cob(I)alamin <=> Triphosphate + Cobamide coenzyme (R01492, EC 2.5.1.17). Catalysed by cob(I)alamin adenosyltransferase: cobO.
* Cobinamide => Adenosyl cobinamide. ATP + Cobinamide <=> Triphosphate + Adenosyl cobinamide (R07268, EC 2.5.1.17). Catalysed by cob(I)alamin adenosyltransferase: cobO.

Name of this pathway: Porphyrin metabolism - Symbiopectobacterium purcellii
KEGG pathway sym00860
Class: Metabolism > Metabolism of cofactors and vitamins

## Modules complete in this genome
* Heme biosynthesis, plants and bacteria, glutamate => heme (M00121)
* Siroheme biosynthesis, glutamyl-tRNA => siroheme (M00846)
